A KEGG organism pathway
Organism: Benincasa hispida (wax gourd) (Eukaryotes > Plants > Eudicots > Cucumber family)
Derived from the reference map by orthology, which does not show that the pathway is active here.

Reactions
  2-Oxo-3-hydroxy-4-phosphobutanoate <=> O-Phospho-4-hydroxy-L-threonine. O-Phospho-4-hydroxy-L-threonine + 2-Oxoglutarate <=> 2-Oxo-3-hydroxy-4-phosphobutanoate + L-Glutamate (R05085, EC 2.6.1.52). Catalysed by phosphoserine aminotransferase: 120091825.
  Pyridoxine phosphate => Pyridoxal phosphate. Pyridoxine phosphate + Oxygen <=> Hydrogen peroxide + Pyridoxal phosphate (R00278, EC 1.4.3.5). Catalysed by pyridoxamine 5'-phosphate oxidase: 120067245, 120086590; pyridoxal 5'-phosphate synthase / NAD(P)H-hydrate epimerase: 120085976.
  D-Ribose 5-phosphate + D-Glyceraldehyde 3-phosphate + L-Glutamine => Pyridoxal phosphate. D-Ribose 5-phosphate + D-Glyceraldehyde 3-phosphate + L-Glutamine <=> Pyridoxal phosphate + L-Glutamate + 3 H2O + Orthophosphate (R10089, EC 4.3.3.6). Catalysed by pyridoxal 5'-phosphate synthase pdxS subunit: 120085236, 120088392, 120090175; pyridoxal 5'-phosphate synthase pdxT subunit: PDX2 (120087567).
  O-Phospho-4-hydroxy-L-threonine => 4-Hydroxy-L-threonine. O-Phospho-4-hydroxy-L-threonine + H2O <=> 4-Hydroxy-L-threonine + Orthophosphate (R05086, EC 4.2.3.1). Catalysed by threonine synthase: 120080415, 120071043.
  Pyridoxine <=> Pyridoxal. Pyridoxine + NADP+ <=> Pyridoxal + NADPH + H+ (R01708, EC 1.1.1.65). Catalysed by pyridoxine 4-dehydrogenase: PLR1 (120092448).
  Pyridoxal => Pyridoxal phosphate. ATP + Pyridoxal <=> ADP + Pyridoxal phosphate (R00174, EC 2.7.1.35). Catalysed by pyridoxine kinase: SOS4 (120067895).
  Pyridoxal phosphate => Pyridoxal. Pyridoxal phosphate + H2O <=> Pyridoxal + Orthophosphate (R00173, EC 3.1.3.74). Catalysed by pyridoxal phosphate phosphatase PHOSPHO2: 120070535, 120086447, 120086480.
  Pyridoxine <=> Pyridoxal. Pyridoxine + Oxygen <=> Pyridoxal + Hydrogen peroxide (R01711, EC 1.4.3.5). Catalysed by pyridoxamine 5'-phosphate oxidase: 120067245, 120086590; pyridoxal 5'-phosphate synthase / NAD(P)H-hydrate epimerase: 120085976.
  Pyridoxine => Pyridoxine phosphate. ATP + Pyridoxine <=> ADP + Pyridoxine phosphate (R01909, EC 2.7.1.35). Catalysed by pyridoxine kinase: SOS4.
  Pyridoxine phosphate => Pyridoxine. Pyridoxine + Orthophosphate <=> Pyridoxine phosphate + H2O (R01911, EC 3.1.3.74). Catalysed by pyridoxal phosphate phosphatase PHOSPHO2: 120070535, 120086447, 120086480.
  Pyridoxamine phosphate => Pyridoxal phosphate. Pyridoxamine phosphate + H2O + Oxygen <=> Pyridoxal phosphate + Ammonia + Hydrogen peroxide (R00277, EC 1.4.3.5). Catalysed by pyridoxamine 5'-phosphate oxidase: 120067245, 120086590; pyridoxal 5'-phosphate synthase / NAD(P)H-hydrate epimerase: 120085976.
  Pyridoxamine <=> Pyridoxal. Pyridoxamine + H2O + Oxygen <=> Pyridoxal + Ammonia + Hydrogen peroxide (R01710, EC 1.4.3.5). Catalysed by pyridoxamine 5'-phosphate oxidase: 120067245, 120086590; pyridoxal 5'-phosphate synthase / NAD(P)H-hydrate epimerase: 120085976.
  Pyridoxamine => Pyridoxamine phosphate. ATP + Pyridoxamine <=> ADP + Pyridoxamine phosphate (R02493, EC 2.7.1.35). Catalysed by pyridoxine kinase: SOS4.
  Pyridoxamine phosphate => Pyridoxamine. Pyridoxamine + Orthophosphate <=> Pyridoxamine phosphate + H2O (R02494, EC 3.1.3.74). Catalysed by pyridoxal phosphate phosphatase PHOSPHO2: 120070535, 120086447, 120086480.

This pathway is Vitamin B6 metabolism - Benincasa hispida (wax gourd).
KEGG pathway bhj00750
Class: Metabolism > Metabolism of cofactors and vitamins

Modules complete in this genome
  Pyridoxal phosphate biosynthesis, R5P + glyceraldehyde-3P + glutamine => pyridoxal-P (M00916)
